Lysine biosynthesis in unclassified Prevotella (metagenomic species pangenome msp_0251)
Subsystem of Gut microbiome atlas model msp_0251, a genome-scale metabolic model of unclassified Prevotella (metagenomic species pangenome msp_0251). It holds 16 reactions.
The model file names no subsystems; reactions are grouped by the subsystem or pathway that their identifiers have in BiGG, VMH, KEGG or MetaCyc, so a group may be only a fragment of its pathway.

1. L-2-Aminoadipate:2-oxoglutarate aminotransferase (rxn01423), EC 2.6.1.39
   2-Oxoglutarate + L-2-Aminoadipate <-> L-Glutamate + 2-Oxoadipate  (cytosol)

2. N6-(L-1,3-Dicarboxypropyl)-L-lysine:NADP+ oxidoreductase (rxn01663), EC 1.5.1.10
   H2O + NADP + Saccharopine <-> NADPH + L-Glutamate + H+ + 2-Aminoadipate 6-semialdehyde  (cytosol)

3. Acetyl-L,L-diaminopimelate aminotransferase (rxn03086), EC 2.6.1.-
   2-Oxoglutarate + N-acetyl-LL-2,6-diaminopimelate <-> L-Glutamate + L-2-Acetamido-6-oxopimelate  (cytosol)

4. N-Succinyl-L-2,6-diaminoheptanedioate:2-ocoglytarate (rxn03087), EC 2.6.1.17
   2-Oxoglutarate + N-Succinyl-L-2,6-diaminopimelate <-> L-Glutamate + N-Succinyl-L-2-amino-6-oxopimelate  (cytosol)

5. Acetyl-CoA:L-2,3,4,5-tetrahydrodipicolinate N2-acetyltransferase (rxn03030), EC 2.3.1.89
   H2O + Acetyl-CoA + tetrahydrodipicolinate <-> CoA + L-2-Acetamido-6-oxopimelate  (cytosol)

6. N6-Acetyl-LL-2,6-diaminoheptanedioate amidohydrolase (rxn01972), EC 3.5.1.47
   H2O + N-acetyl-LL-2,6-diaminopimelate -> Acetate + LL-2,6-Diaminopimelate  (cytosol)

7. N-Succinyl-LL-2,6-diaminoheptanedioate amidohydrolase (rxn01973), EC 3.5.1.18
   H2O + N-Succinyl-L-2,6-diaminopimelate <-> Succinate + LL-2,6-Diaminopimelate  (cytosol)

8. LL-2,6-Diaminoheptanedioate 2-epimerase (rxn01974), EC 5.1.1.7
   LL-2,6-Diaminopimelate <-> meso-2,6-Diaminopimelate  (cytosol)

9. meso-2,6-Diaminoheptanedioate carboxy-lyase (rxn00313), EC 4.1.1.20
   H+ + meso-2,6-Diaminopimelate -> CO2 + L-Lysine  (cytosol)

10. N6-(L-1,3-Dicarboxypropyl)-L-lysine:NAD+ oxidoreductase (rxn00510), EC 1.5.1.7
   NADH + 2-Oxoglutarate + L-Lysine + H+ -> H2O + NAD + Saccharopine  (cytosol)

11. meso-2,6-diaminoheptanedioate:NADP+ oxidoreductase (deaminating) (rxn01991), EC 1.4.1.16
   H2O + NADP + meso-2,6-Diaminopimelate <-> NADPH + NH3 + H+ + L-2-Amino-6-oxopimelate  (cytosol)

12. UDP-N-acetylmuramoyl-L-alanyl-D-glutamate:meso-2,6- (rxn02011), EC 6.3.2.13
   ATP + meso-2,6-Diaminopimelate + UDP-N-acetylmuramoyl-L-alanyl-D-glutamate -> ADP + Phosphate + H+ + UDP-N-acetylmuramoyl-L-alanyl-D-gamma-glutamyl-meso-2-6-diaminopimelate  (cytosol)

13. UDP-N-acetylmuramoyl-L-alanyl-D-glutamyl-meso-2,6- (rxn03164), EC 6.3.2.10, 6.3.2.15
   ATP + Ala-Ala + UDP-N-acetylmuramoyl-L-alanyl-D-gamma-glutamyl-meso-2-6-diaminopimelate -> ADP + Phosphate + H+ + UDP-N-acetylmuramoyl-L-alanyl-D-glutamyl-6-carboxy-L-lysyl-D-alanyl- D-alanine  (cytosol)

14. LL-2,6-diaminoheptanedioate:2-oxoglutarate aminotransferase (rxn07441), EC 2.6.1.83
   2-Oxoglutarate + LL-2,6-Diaminopimelate -> H2O + L-Glutamate + H+ + tetrahydrodipicolinate  (cytosol)

15. 2,3,4,5-Tetrahydrodipicolinate:NAD+ oxidoreductase (rxn02928), EC 1.3.1.26
   NAD + tetrahydrodipicolinate <-> NADH + H+ + Dihydrodipicolinate  (cytosol)

16. 2,3,4,5-Tetrahydrodipicolinate:NADP+ oxidoreductase (rxn02929), EC 1.3.1.26
   NADP + tetrahydrodipicolinate <-> NADPH + H+ + Dihydrodipicolinate  (cytosol)